A KEGG organism pathway
Organism: Taeniopygia guttata (zebra finch) (Eukaryotes > Animals > Birds > Passeriformes)
The steps and any description are KEGG's general ones. This genome's genes are matched to them by orthology.

Reaction sequence 1
1. Propanoyl-CoA => (S)-Methylmalonyl-CoA. ATP + Propanoyl-CoA + HCO3- <=> ADP + Orthophosphate + (S)-Methylmalonyl-CoA (R01859, EC 6.4.1.3). Catalysed by propionyl-CoA carboxylase alpha subunit: PCCA (100227594); propionyl-CoA carboxylase beta subunit: PCCB (100220499).
2. (S)-Methylmalonyl-CoA <=> (R)-Methylmalonyl-CoA. (R)-Methylmalonyl-CoA <=> (S)-Methylmalonyl-CoA (R02765, EC 5.1.99.1). Catalysed by methylmalonyl-CoA/ethylmalonyl-CoA epimerase: MCEE (100228381).
3. (R)-Methylmalonyl-CoA <=> Succinyl-CoA (R00833, EC 5.4.99.2). Catalysed by methylmalonyl-CoA mutase: MMUT (100230317).

Reaction sequence 2 (genes listed for only part of it)
1. Propanoyl-CoA <=> Propenoyl-CoA. Electron-transferring flavoprotein + Propanoyl-CoA <=> Reduced electron-transferring flavoprotein + Propenoyl-CoA (R04432, EC 1.3.8.1). Catalysed by butyryl-CoA dehydrogenase: ACADS (100232428). Alternatively: Propanoyl-CoA + Oxygen <=> Propenoyl-CoA + Hydrogen peroxide (R12356, EC 1.3.3.6). Catalysed by acyl-CoA oxidase: ACOX3 (100224774), ACOX1 (100230333).
2. Propenoyl-CoA <=> 3-Hydroxypropionyl-CoA. 3-Hydroxypropionyl-CoA <=> Propenoyl-CoA + H2O (R03045, EC 4.2.1.17). Catalysed by enoyl-CoA hydratase: ECHS1 (100219304); enoyl-CoA hydratase / 3-hydroxyacyl-CoA dehydrogenase / 3,2-trans-enoyl-CoA isomerase: EHHADH (100229171).
3. 3-Hydroxypropionyl-CoA => 3-Hydroxypropanoate. 3-Hydroxypropanoate + CoA <=> 3-Hydroxypropionyl-CoA + H2O (R03158, EC 3.1.2.4). Catalysed by 3-hydroxyisobutyryl-CoA hydrolase: HIBCH (100227137).
4. 3-Hydroxypropanoate <=> 3-Oxopropanoate. Reaction R01608. No gene is listed for this step.
5. 3-Oxopropanoate => Acetyl-CoA. 3-Oxopropanoate + CoA + NAD+ <=> Acetyl-CoA + CO2 + NADH + H+ (R00705, EC 1.2.1.18, 1.2.1.27). Catalysed by malonate-semialdehyde dehydrogenase (acetylating) / methylmalonate-semialdehyde dehydrogenase: ALDH6A1 (100226750). Alternatively: 3-Oxopropanoate + CoA + NADP+ <=> Acetyl-CoA + CO2 + NADPH + H+ (R00706, EC 1.2.1.18). Catalysed by malonate-semialdehyde dehydrogenase (acetylating) / methylmalonate-semialdehyde dehydrogenase: ALDH6A1.

Further reactions
- Propanoyl-CoA <=> Propionyladenylate. Propionyladenylate + CoA <=> AMP + Propanoyl-CoA (R00926, EC 6.2.1.1, 6.2.1.17). Catalysed by acetyl-CoA synthetase: ACSS2 (100224916), ACSS1 (100229569); propionyl-CoA synthetase: ACSS3 (100227635).
- Propionyladenylate <=> Propanoate. ATP + Propanoate <=> Diphosphate + Propionyladenylate (R01354, EC 6.2.1.1, 6.2.1.17). Catalysed by acetyl-CoA synthetase: ACSS2, ACSS1; propionyl-CoA synthetase: ACSS3.
- Thiamin diphosphate + 2-Oxobutanoate => 2-(alpha-Hydroxypropyl)thiamine diphosphate. 2-Oxobutanoate + Thiamin diphosphate <=> 2-(alpha-Hydroxypropyl)thiamine diphosphate + CO2 (R10996, EC 1.2.4.4). Catalysed by 2-oxoisovalerate dehydrogenase E1 component subunit beta: BCKDHB (100229803).
- 2-(alpha-Hydroxypropyl)thiamine diphosphate + Enzyme N6-(lipoyl)lysine <=> Enzyme N6-(S-propyldihydrolipoyl)lysine + Thiamin diphosphate (R10997, EC 1.2.4.4). Catalysed by 2-oxoisovalerate dehydrogenase E1 component subunit beta: BCKDHB.
- Enzyme N6-(S-propyldihydrolipoyl)lysine => Enzyme N6-(dihydrolipoyl)lysine + Propanoyl-CoA. Propanoyl-CoA + Enzyme N6-(dihydrolipoyl)lysine <=> CoA + Enzyme N6-(S-propyldihydrolipoyl)lysine (R10998, EC 2.3.1.168). Catalysed by 2-oxoisovalerate dehydrogenase E2 component (dihydrolipoyl transacylase): DBT (100229215).
- Enzyme N6-(dihydrolipoyl)lysine => Enzyme N6-(lipoyl)lysine. Enzyme N6-(dihydrolipoyl)lysine + NAD+ <=> Enzyme N6-(lipoyl)lysine + NADH + H+ (R07618, EC 1.8.1.4). Catalysed by dihydrolipoyl dehydrogenase: DLD (100230199).
- beta-Alanine <=> 3-Oxopropanoate. beta-Alanine + 2-Oxoglutarate <=> 3-Oxopropanoate + L-Glutamate (R00908, EC 2.6.1.19). Catalysed by 4-aminobutyrate aminotransferase / (S)-3-amino-2-methylpropionate transaminase: ABAT (100224473).
- Acetyl-CoA => Malonyl-CoA. ATP + Acetyl-CoA + HCO3- <=> ADP + Orthophosphate + Malonyl-CoA (R00742, EC 6.4.1.2). Catalysed by acetyl-CoA carboxylase / biotin carboxylase 2: ACACB (100222747); acetyl-CoA carboxylase / biotin carboxylase 1: ACACA (100225257).
- Malonyl-CoA => Acetyl-CoA. Malonyl-CoA <=> Acetyl-CoA + CO2 (R00233, EC 4.1.1.9). Catalysed by malonyl-CoA decarboxylase: MLYCD (100221257).
- (S)-Methylmalonyl-CoA => Propanoyl-CoA. (S)-Methylmalonyl-CoA <=> Propanoyl-CoA + CO2 (R00923, EC 4.1.1.-). Catalysed by ethylmalonyl-CoA/methylmalonyl-CoA decarboxylase: ECHDC1 (100227322).
- (S)-Methylmalonate semialdehyde => Propanoyl-CoA. (S)-Methylmalonate semialdehyde + CoA + NAD+ <=> Propanoyl-CoA + CO2 + NADH + H+ (R00935, EC 1.2.1.27). Catalysed by malonate-semialdehyde dehydrogenase (acetylating) / methylmalonate-semialdehyde dehydrogenase: ALDH6A1.
- Succinate <=> Succinyl-CoA. GTP + Succinate + CoA <=> GDP + Orthophosphate + Succinyl-CoA (R00432, EC 6.2.1.4). Catalysed by succinyl-CoA synthetase alpha subunit: SUCLG1 (100224467); succinyl-CoA synthetase beta subunit: SUCLG2 (100225534), SUCLA2 (100227336).
- 2-Hydroxybutanoic acid <=> 2-Oxobutanoate. 2-Hydroxybutanoic acid + NAD+ <=> 2-Oxobutanoate + NADH + H+ (R01000, EC 1.1.1.27). Catalysed by L-lactate dehydrogenase: LDHB (100190454), LDHA (100223914).

This pathway is Propanoate metabolism - Taeniopygia guttata (zebra finch).
KEGG pathway tgu00640
Class: Metabolism > Carbohydrate metabolism

Modules complete in this genome
- Propanoyl-CoA metabolism, propanoyl-CoA => succinyl-CoA (M00741)
